Organism: Rissa tridactyla. Proteins placed by automatic annotation (unreviewed entries).

Other members. Genes: Fads1_1 (RISTRI_R00077, A0A7L3TKG8)

Pathway: polyunsaturated fatty acid biosynthesis (lipid metabolism) in Rissa tridactyla.
